Riboflavin biosynthesis in Eremomyces bilateralis CBS 781.70

Class: Cofactor biosynthesis. Proteins placed by automatic annotation (unreviewed entries).

Sub-pathway: 2-hydroxy-3-oxobutyl phosphate from D-ribulose 5-phosphate
Step 1 of 1: 3,4-dihydroxy-2-butanone-4-phosphate synthase (EC 4.1.99.12). Genes: P152DRAFT_506475 (A0A6G1G6Q7)
  D-ribulose 5-phosphate = (2S)-2-hydroxy-3-oxobutyl phosphate + formate + H(+) [RHEA:18457]

Sub-pathway: riboflavin from 2-hydroxy-3-oxobutyl phosphate and 5-amino-6-(D-ribitylamino)uracil
Step 1 of 2: 6,7-dimethyl-8-ribityllumazine synthase (EC 2.5.1.78). Genes: P152DRAFT_464668 (A0A6G1GDL0)
  (2S)-2-hydroxy-3-oxobutyl phosphate + 5-amino-6-(D-ribitylamino)uracil = 6,7-dimethyl-8-(1-D-ribityl)lumazine + phosphate + 2 H2O + H(+) [RHEA:26152]
